Organism: Ferriphaselus amnicola. Proteins placed by automatic annotation (unreviewed entries).

Sub-pathway: 2-hydroxy-3-oxobutyl phosphate from D-ribulose 5-phosphate
Step 1 of 1: 3,4-dihydroxy-2-butanone-4-phosphate synthase (EC 4.1.99.12). Genes: ribB (OYT1_ch0733, A0A2Z6GAC6)
  D-ribulose 5-phosphate = (2S)-2-hydroxy-3-oxobutyl phosphate + formate + H(+) [RHEA:18457]

Sub-pathway: 5-amino-6-(D-ribitylamino)uracil from GTP
Step 2 of 4: diaminohydroxyphosphoribosylaminopyrimidine deaminase (EC 3.5.4.26); 5-amino-6-(5-phosphoribosylamino)uracil reductase (EC 1.1.1.193). Genes: OYT1_ch1687 (A0A2Z6GCI9)
  2,5-diamino-6-hydroxy-4-(5-phosphoribosylamino)-pyrimidine + H2O + H(+) = 5-amino-6-(5-phospho-D-ribosylamino)uracil + NH4(+) [RHEA:21868]
  5-amino-6-(5-phospho-D-ribitylamino)uracil + NADP(+) = 5-amino-6-(5-phospho-D-ribosylamino)uracil + NADPH + H(+) [RHEA:17845]

Sub-pathway: riboflavin from 2-hydroxy-3-oxobutyl phosphate and 5-amino-6-(D-ribitylamino)uracil
Step 1 of 2: 6,7-dimethyl-8-ribityllumazine synthase (EC 2.5.1.78). Genes: ribH (OYT1_ch0734, A0A2Z6G9X1)
  (2S)-2-hydroxy-3-oxobutyl phosphate + 5-amino-6-(D-ribitylamino)uracil = 6,7-dimethyl-8-(1-D-ribityl)lumazine + phosphate + 2 H2O + H(+) [RHEA:26152]

Pathway: riboflavin biosynthesis (cofactor biosynthesis) in Ferriphaselus amnicola.
